Carbohydrate-active enzymes of one genome, by CAZy family (locus or protein name [GenBank protein]).
Glycoside Hydrolases (GH) in 38 proteins; GlycosylTransferases (GT) in 26 proteins; Carbohydrate Esterases (CE) in 2 proteins; Auxiliary Activitys (AA) in 1 proteins; Carbohydrate-Binding Modules (CBM) in 9 proteins

GH3 (1): FJD32_010745 (NagZ) [QQK59945.1]
GH13 (4): FJD32_013325 [QQK60385.1]; FJD32_013350 [QQK62167.1]; FJD32_000500 [QQK58105.1]; FJD32_013355 [QQK60388.1]
GH15 (1): FJD32_012655 [QQK62159.1]
GH23 (4): FJD32_022215 [QQK61967.1]; FJD32_006800 (MltF) [QQK59244.1]; FJD32_010650 [QQK59927.1]; FJD32_023305 [QQK62337.1]
GH23+CBM50+CBM50 (1): FJD32_003585 [QQK58666.1]
GH23+CBM50+CBM50+CBM50 (1): FJD32_011040 [QQK59996.1]
GH24 (1): FJD32_009420 [QQK59704.1]
GH43 (5): FJD32_012165 [QQK60184.1]; FJD32_012120 [QQK60175.1]; FJD32_012160 [QQK60183.1]; FJD32_012205 [QQK60192.1]; FJD32_012140 [QQK60179.1]
GH43+CBM13 (1): FJD32_012135 [QQK60178.1]
GH73 (1): FJD32_007075 (FlgJ) [QQK59294.1]
GH77 (1): FJD32_015920 (MalQ) [QQK60838.1]
GH97 (1): FJD32_012620 [QQK60263.1]
GH103 (2): FJD32_013520 [QQK62170.1]; FJD32_017745 (MltB) [QQK61150.1]
GH109 (1): FJD32_008045 [QQK59450.1]
GH146 (1): FJD32_012150 [QQK60181.1]
GH186 (3): FJD32_005120 [QQK62107.1]; FJD32_009920 [QQK59790.1]; FJD32_013030 [QQK60331.1]
GHnc (7): FJD32_017105 [QQK61043.1]; FJD32_025360 [QQK62698.1]; FJD32_012000 [QQK60152.1]; FJD32_005605 [QQK59040.1]; FJD32_018335 [QQK62215.1]; FJD32_017750 [QQK61151.1]; FJD32_010215 (MltG) [QQK59848.1]
GT1 (1): FJD32_002835 [QQK58523.1]
GT2 (8): FJD32_007370 (fragment) [QQK59350.1]; FJD32_022485 [QQK62017.1]; FJD32_013025 (MdoH) [QQK60330.1]; FJD32_000300 [QQK58068.1]; FJD32_007365 [QQK59349.1]; FJD32_002005 [QQK58381.1]; FJD32_000295 [QQK58067.1]; FJD32_022515 [QQK62022.1]
GT4 (3): FJD32_022525 [QQK62024.1]; FJD32_022510 [QQK62021.1]; FJD32_007375 [QQK59351.1]
GT5 (1): FJD32_015895 [QQK60834.1]
GT9 (1): FJD32_022530 [QQK62025.1]
GT19 (1): FJD32_015240 (LpxB) [QQK60716.1]
GT28 (1): FJD32_002660 (MurG) [QQK58498.1]
GT30 (1): FJD32_022540 [QQK62027.1]
GT35 (1): FJD32_015905 [QQK60836.1]
GT51 (3): FJD32_019885 (MrcB) [QQK61536.1]; FJD32_001400 [QQK58267.1]; FJD32_004985 (MtgA) [QQK58927.1]
GT56 (1): FJD32_007350 [QQK59346.1]
GT104 (1): FJD32_011895 (EarP) [QQK60134.1]
GT119 (2): FJD32_002655 (FtsW) [QQK58497.1]; FJD32_017740 (RodA) [QQK61149.1]
GTnc (1): FJD32_006960 [QQK59272.1]
CE9 (1): FJD32_005865 (NagA) [QQK59083.1]
CE11 (1): FJD32_002685 (LpxC) [QQK58503.1]
AA10+CBM73 (1): FJD32_005215 (GbpA) [QQK58972.1]
CBM48+GH13 (2): FJD32_015915 (GlgB) [QQK62188.1]; FJD32_015910 (GlgX) [QQK60837.1]
CBM50 (3): FJD32_000130 [QQK58040.1]; FJD32_020030 [QQK61565.1]; FJD32_006145 [QQK59132.1]

The entry described above is Shewanella sp. LC6.